Organism: Roseivirga spongicola. Proteins placed by automatic annotation (unreviewed entries).

Sub-pathway: FAD from FMN
Step 1 of 1: FAD synthase (EC 2.7.7.2); riboflavin kinase (EC 2.7.1.26). Genes: AWW68_11350 (A0A150X3K1)
  FMN + ATP + H(+) = FAD + diphosphate [RHEA:17237]
  riboflavin + ATP = FMN + ADP + H(+) [RHEA:14357]

Pathway: FAD biosynthesis (cofactor biosynthesis) in Roseivirga spongicola.
